Organism: Listeria booriae. Proteins placed by automatic annotation (unreviewed entries).

Sub-pathway: sirohydrochlorin from precorrin-2
Step 1 of 1: precorrin-2 dehydrogenase (EC 1.3.1.76). Genes: EP57_05940 (A0A099WFX1)
  precorrin-2 + NAD(+) = sirohydrochlorin + NADH + 2 H(+) [RHEA:15613]

Pathway: siroheme biosynthesis (porphyrin-containing compound metabolism) in Listeria booriae.
